MapMan bin: 18 > 4 > 1 > 23
Species: Solanum tuberosum
Database: MapMan bin assignment (Mercator4 v7, UniTato)
Identifier: 18.4.1.23
Parent bin: Protein modification > phosphorylation > TKL protein kinase activities

Genes assigned to this bin (3):
- Soltu.DM.01G042970
- Soltu.DM.09G022580
- Soltu.DM.11G009590
